Amino acids and related molecules in Thermanaeromonas toyohensis ToBE
Subsystem of EMBL GEMs Thermanaeromonas toyohensis ToBE, a genome-scale metabolic model of Thermanaeromonas toyohensis ToBE. It holds 11 reactions and 12 genes.
The model file names no subsystems; reactions are grouped by the subsystem or pathway that their identifiers have in BiGG, VMH, KEGG or MetaCyc, so a group may be only a fragment of its pathway.

1. Acetylornithine deacetylase (ACODA_1), EC 3.5.1.14, 3.5.1.16
   N2-Acetyl-L-ornithine + H2O -> Acetate + L Ornithine  (cytosol)
   Genes: WP_084666594.1

2. Ornithine carbamoyltransferase (OCBT_1), EC 2.1.3.3
   Carbamoyl phosphate + L Ornithine <-> L-Citrulline + H+ + Phosphate  (cytosol)
   Genes: WP_084663331.1

3. Ornithine transacetylase (ORNTAC_1), EC 2.3.1.35
   N2-Acetyl-L-ornithine + L-Glutamate <-> N-Acetyl-L-glutamate + L Ornithine  (cytosol)
   Genes: WP_084663325.1

4. D alanyl aminopeptidase (DAAOP), EC 3.4.13.22
   D-Alanyl-D-alanine + H2O -> 2 D-Alanine  (extracellular space)
   Genes: WP_084665723.1

5. Dihydroxy acid dehydratase  2 3 dihydroxy 3 methylpentanoate (DHAD3)
   (R)-2,3-Dihydroxy-3-methylpentanoate -> H2O + R 2 Oxo 3 methylpentanoate  (cytosol)
   Genes: WP_084663394.1

6. Isoleucine dehydrogenase (ILEDHr), EC 1.4.1.20, 1.4.1.9
   H2O + L-Isoleucine + NAD+ <-> H+ + NADH + Ammonium + R 2 Oxo 3 methylpentanoate  (cytosol)
   Genes: WP_084664774.1

7. Imidazoleglycerol phosphate dehydratase (IGPDH_1), EC 4.2.1.19
   D-erythro-1-(Imidazol-4-yl)glycerol 3-phosphate + H+ -> H2O + 3-(Imidazol-4-yl)-2-oxopropyl phosphate  (cytosol)
   Genes: WP_084667206.1

8. Histidinol phosphate transaminase (HSTPTr), EC 2.6.1.9
   L-Glutamate + 3-(Imidazol-4-yl)-2-oxopropyl phosphate -> 2-Oxoglutarate + H+ + L-Histidinol phosphate  (cytosol)
   Genes: WP_084664006.1 or WP_084666756.1

9. Phosphoribosyl AMP cyclohydrolase (PRAMPC_1), EC 3.5.4.19
   H+ + H2O + 1-(5-Phosphoribosyl)-AMP -> 1-(5-Phosphoribosyl)-5-[(5-phosphoribosylamino)methylideneamino]imidazole-4-carboxamide  (cytosol)
   Genes: WP_084666753.1

10. Tryptophanase  L cysteine (TRPAS1), EC 4.4.1.1, 4.4.1.28, 4.4.1.8
   L-Cysteine + H2O -> H+ + Hydrogen sulfide + Ammonium + Pyruvate  (cytosol)
   Genes: WP_084663944.1

11. 2 keto 4 methylthiobutyrate transamination (UNK5)
   L-Aspartate + 2-keto-4-methylthiobutyrate -> L-Methionine + Oxaloacetate  (cytosol)
   Genes: WP_084664550.1

Genes: WP_084666594.1, WP_084665723.1, WP_084663394.1, WP_084664006.1, WP_084666756.1, WP_084667206.1, WP_084664774.1, WP_084663331.1, WP_084663325.1, WP_084666753.1, WP_084663944.1, WP_084664550.1